Gut microbiome atlas model msp_1485: Terpenoid backbone biosynthesis
Organism: unclassified Christensenellaceae-Catabacteriaceae (metagenomic species pangenome msp_1485)
12 reactions.
The model file names no subsystems; reactions are grouped by the subsystem or pathway that their identifiers have in BiGG, VMH, KEGG or MetaCyc, so a group may be only a fragment of its pathway.

reaction | equation | compartment | EC | gene rule | PMID
rxn01500: (R)-Mevalonate:NAD+ oxidoreductase (CoA-acetylating) | 2 NAD + CoA + Mevalonic acid <=> 2 NADH + 2 H+ + HMG-CoA | cytosol | 1.1.1.88 | - | -
rxn02322: ATP:(R)-5-phosphomevalonate phosphotransferase | ATP + 5-phosphomevalonate <=> ADP + 5-diphosphomevalonate | cytosol | 2.7.4.2 | - | -
rxn00829: ATP:(R)-5-diphosphomevalonate carboxy-lyase (dehydrating) | ATP + 5-diphosphomevalonate => ADP + Phosphate + CO2 + Isopentenyldiphosphate | cytosol | 4.1.1.33 | - | -
rxn00830: Isopentenyl-diphosphate delta3-delta2-isomerase | Isopentenyldiphosphate <=> DMAPP | cytosol | 5.3.3.2 | - | -
rxn01213: Dimethylallyl-diphosphate:isopentenyl-diphosphate | Isopentenyldiphosphate + DMAPP => PPi + Geranyldiphosphate | cytosol | 2.5.1.1, 2.5.1.10, 2.5.1.29 | - | -
rxn01466: Geranyl-diphosphate:isopentenyl-diphosphate geranyltrans-transferase | Isopentenyldiphosphate + Geranyldiphosphate => PPi + Farnesyldiphosphate | cytosol | 2.5.1.1, 2.5.1.10, 2.5.1.29 | - | -
rxn01486: trans,trans-Farnesyl-diphosphate:isopentenyl-diphosphate | Isopentenyldiphosphate + Farnesyldiphosphate => PPi + Geranylgeranyl diphosphate | cytosol | 2.5.1.29 | - | -
rxn10785: decaprenyl synthase | 7 Isopentenyldiphosphate + Farnesyldiphosphate => 7 PPi + all trans Decaprenyl diphosphate | cytosol | 2.5.1.91 | - | -
rxn04308: di-trans,poly-cis-Decaprenyl-diphosphate:isopentenyl-diphosphate | 7 Isopentenyldiphosphate + trans,trans,cis-Geranylgeranyl diphosphate => 7 PPi + Bactoprenyl diphosphate | cytosol | 2.5.1.31 | - | -
rxn03958: 1-Deoxy-D-xylulose-5-phosphate isomeroreductase | NADP + 2-C-methyl-D-erythritol4-phosphate <=> NADPH + H+ + 1-deoxy-D-xylulose5-phosphate | cytosol | 1.1.1.267 | - | -
rxn04113: isopentenyl-diphosphate:NAD(P)+ oxidoreductase | NADPH + H+ + 1-Hydroxy-2-methyl-2-butenyl 4-diphosphate => H2O + NADP + Isopentenyldiphosphate | cytosol | 1.17.1.2 | - | -
rxn08352: 1-hydroxy-2-methyl-2-(E)-butenyl 4-diphosphate reductase (dmpp) | NADH + H+ + 1-Hydroxy-2-methyl-2-butenyl 4-diphosphate => H2O + NAD + DMAPP | cytosol | 1.17.1.2 | - | -